EMBL GEMs Streptomyces noursei ATCC 11455: Lysine metabolism
Organism: Streptomyces noursei ATCC 11455
6 reactions and 7 genes.
The model file names no subsystems; reactions are grouped by the subsystem or pathway that their identifiers have in BiGG, VMH, KEGG or MetaCyc, so a group may be only a fragment of its pathway.

reaction | equation | compartment | EC | gene rule | PMID
LYSMO: Lysine oxygenase | L-Lysine + O2 → CO2 + H+ + H2O + 5-Aminopentanamide | cytosol | 1.13.12.2 | WP_067353914.1 | -
APENTAMAH | H2O + 5-Aminopentanamide → 5-Aminopentanoate + Ammonia | cytosol | 3.5.1.30 | WP_067353912.1 | -
APTNAT: 5-aminopentanoate:2-oxoglutarate aminotransferase | 2-Oxoglutarate + 5-Aminopentanoate ⇌ L-Glutamate + 5-Oxopentanoate | cytosol | 2.6.1.48 | WP_067358587.1 | -
OXPTNDH: Glutarate-semialdehyde:NAD+ oxidoreductase | H2O + NAD+ + 5-Oxopentanoate → 2 H+ + NADH + Glutarate | cytosol | 1.2.1.20 | WP_067345410.1 or WP_067346557.1 or WP_079142309.1 | -
GLCOAS: Glutaryl-CoA synthetase | ATP + CoA + Glutarate → ADP + Phosphate + Glutaryl-CoA | cytosol | 6.2.1.6 | - | -
GLUTCOADHc: Glutaryl-CoA dehydrogenase (citosol) | FAD + H+ + Glutaryl-CoA → Crotonoyl-CoA + CO2 + FADH2 | cytosol | 1.3.99.7 | WP_067353299.1 | -